A KEGG organism pathway
Organism: Meiothermus taiwanensis (Prokaryotes > Bacteria > Deinococcota > Meiothermus)
Genes are placed on KEGG's reference pathway by orthology. The organism may not use every step.

[Reaction sequence 1]
1. 5-Phospho-alpha-D-ribose 1-diphosphate <=> 1-(5-Phospho-D-ribosyl)-ATP. 1-(5-Phospho-D-ribosyl)-ATP + Diphosphate <=> ATP + 5-Phospho-alpha-D-ribose 1-diphosphate (R01071, EC 2.4.2.17). Catalysed by ATP phosphoribosyltransferase: Mtai_v1c01470; ATP phosphoribosyltransferase regulatory subunit: Mtai_v1c02600.
2. 1-(5-Phospho-D-ribosyl)-ATP => Phosphoribosyl-AMP. 1-(5-Phospho-D-ribosyl)-ATP + H2O <=> Phosphoribosyl-AMP + Diphosphate (R04035, EC 3.6.1.31). Catalysed by phosphoribosyl-AMP cyclohydrolase / phosphoribosyl-ATP pyrophosphohydrolase: Mtai_v1c13230.
3. Phosphoribosyl-AMP => 5-(5-Phospho-D-ribosylaminoformimino)-1-(5-phosphoribosyl)-imidazole-4-carboxamide. Phosphoribosyl-AMP + H2O <=> 5-(5-Phospho-D-ribosylaminoformimino)-1-(5-phosphoribosyl)-imidazole-4-carboxamide (R04037, EC 3.5.4.19). Catalysed by phosphoribosyl-AMP cyclohydrolase / phosphoribosyl-ATP pyrophosphohydrolase: Mtai_v1c13230.
4. 5-(5-Phospho-D-ribosylaminoformimino)-1-(5-phosphoribosyl)-imidazole-4-carboxamide <=> N-(5'-Phospho-D-1'-ribulosylformimino)-5-amino-1-(5''-phospho-D-ribosyl)-4-imidazolecarboxamide (R04640, EC 5.3.1.16). Catalysed by phosphoribosylformimino-5-aminoimidazole carboxamide ribotide isomerase: Mtai_v1c21850.
5. N-(5'-Phospho-D-1'-ribulosylformimino)-5-amino-1-(5''-phospho-D-ribosyl)-4-imidazolecarboxamide => D-erythro-1-(Imidazol-4-yl)glycerol 3-phosphate. N-(5'-Phospho-D-1'-ribulosylformimino)-5-amino-1-(5''-phospho-D-ribosyl)-4-imidazolecarboxamide + L-Glutamine <=> D-erythro-1-(Imidazol-4-yl)glycerol 3-phosphate + 1-(5'-Phosphoribosyl)-5-amino-4-imidazolecarboxamide + L-Glutamate (R04558, EC 4.3.2.10). Catalysed by imidazole glycerol-phosphate synthase subunit HisF: Mtai_v1c13240; imidazole glycerol-phosphate synthase subunit HisH: Mtai_v1c17530.
6. D-erythro-1-(Imidazol-4-yl)glycerol 3-phosphate => 3-(Imidazol-4-yl)-2-oxopropyl phosphate. D-erythro-1-(Imidazol-4-yl)glycerol 3-phosphate <=> 3-(Imidazol-4-yl)-2-oxopropyl phosphate + H2O (R03457, EC 4.2.1.19). Catalysed by imidazoleglycerol-phosphate dehydratase: Mtai_v1c17540.
7. 3-(Imidazol-4-yl)-2-oxopropyl phosphate <=> L-Histidinol phosphate. L-Histidinol phosphate + 2-Oxoglutarate <=> 3-(Imidazol-4-yl)-2-oxopropyl phosphate + L-Glutamate (R03243, EC 2.6.1.9). Catalysed by histidinol-phosphate aminotransferase: Mtai_v1c17550, Mtai_v1c07160.
8. L-Histidinol phosphate => L-Histidinol. L-Histidinol phosphate + H2O <=> L-Histidinol + Orthophosphate (R03013, EC 3.1.3.15). Catalysed by histidinol-phosphatase (PHP family): Mtai_v1c19640.
9. L-Histidinol => L-Histidinal. L-Histidinol + NAD+ <=> L-Histidinal + NADH + H+ (R03012, EC 1.1.1.23). Catalysed by histidinol dehydrogenase: Mtai_v1c04950.
10. L-Histidinal => L-Histidine. L-Histidinal + H2O + NAD+ <=> L-Histidine + NADH + H+ (R01163, EC 1.1.1.23). Catalysed by histidinol dehydrogenase: Mtai_v1c04950.

[Reaction sequence 2 (genes listed for only part of it)]
1. L-Histidine => Urocanate. L-Histidine <=> Urocanate + Ammonia (R01168, EC 4.3.1.3). Catalysed by histidine ammonia-lyase: Mtai_v1c07370.
2. Urocanate => 4-Imidazolone-5-propanoate. 4-Imidazolone-5-propanoate <=> Urocanate + H2O (R02914, EC 4.2.1.49). Catalysed by urocanate hydratase: Mtai_v1c07350.
3. 4-Imidazolone-5-propanoate => N-Formimino-L-glutamate. 4-Imidazolone-5-propanoate + H2O <=> N-Formimino-L-glutamate (R02288, EC 3.5.2.7). Catalysed by imidazolonepropionase: Mtai_v1c07340.
4. N-Formimino-L-glutamate => N-Formyl-L-glutamate. Reaction R02286. No gene is listed for this step.
5. N-Formyl-L-glutamate => L-Glutamate. Reaction R00525. No gene is listed for this step.

[Further reactions]
* Imidazole-4-acetaldehyde => Imidazole-4-acetate. Imidazole-4-acetaldehyde + NAD+ + H2O <=> Imidazole-4-acetate + NADH + H+ (R04065, EC 1.2.1.3). Catalysed by aldehyde dehydrogenase (NAD+): Mtai_v1c21630.

Name of this pathway: Histidine metabolism - Meiothermus taiwanensis
KEGG pathway mtai00340
Class: Metabolism > Amino acid metabolism

[Modules complete in this genome]
* Histidine biosynthesis, PRPP => histidine (M00026)
